Tyrosine metabolism in Brachyspira alvinipulli ATCC 51933
Subsystem of EMBL GEMs Brachyspira alvinipulli ATCC 51933, a genome-scale metabolic model of Brachyspira alvinipulli ATCC 51933. It holds 3 reactions and 2 genes.
The model file names no subsystems; reactions are grouped by the subsystem or pathway that their identifiers have in BiGG, VMH, KEGG or MetaCyc, so a group may be only a fragment of its pathway.

- 5-Carboxymethyl-2-hydroxymuconate => 5-Carboxy-2-oxohept-3-enedioate in the cytosol. 5 carboxymethyl 2 hydroxymuconate delta isomerase (EC 5.3.3.10), no gene assigned.
- 2-Hydroxyhepta-2-4-dienedioate <=> 2-Oxohept-3-ene-1,7-dioate in the cytosol. 2-hydroxyhepta-2,4-diene-1,7-dioate isomerase, encoded by WP_028330158.1.
- H2O + 2-Oxohept-3-ene-1,7-dioate => 2,4-Dihydroxyhept-2-enedioate in the cytosol. 2-oxo-hept-3-ene-1,7-dioate hydratase (EC 4.2.1.-), encoded by WP_028328574.1.